Type IV secretion system in Methylobacter S3L5C

Genome GCF_022788635.1 (Gammaproteobacteria); 3 of 18 orthologous groups present.

- VirB4, Type IV secretion system ATPase VirB4 (COG3451): KKZ03_RS13935 (WP_243217426.1, 804 aa)
- VirD4, Type IV secretion/DNA transfer system ATPase VirD4/TraG/TraD (COG3505): KKZ03_RS14185 (WP_243217469.1, 608 aa)
- TraF, Type IV secretion/DNA transfer system protease TraF (COG4959): KKZ03_RS13925 (WP_243217424.1, 176 aa)
Not found in this genome: VirB1 (COG6031), VirB2 (COG3838), VirB3 (COG3702), VirB5 (COG6032), VirB6 (COG3704), VirB7 (COG6033), VirB8 (COG3736), VirB9 (COG3504), VirB10 (COG2948), VirB11 (COG0630), VirD2 (COG3843), VirJ (COG3946), TrbD (COG5268), TrbF (COG3701), TrbL (COG3846)
